Quorum sensing - Acetivibrio thermocellus ATCC 27405
KEGG pathway cth02024
Organism: Acetivibrio thermocellus ATCC 27405 (Prokaryotes > Bacteria > Clostridia > Acetivibrio)
Genes are placed on KEGG's reference pathway by orthology. The organism may not use every step.
Class: Cellular Processes > Cellular community - prokaryotes

Quorum sensing (QS) is a regulatory system that allows bacteria to share information about cell density and adjust gene expression accordingly. All QS bacteria produce and release chemical signal molecules called autoinducers (AIs) that increase in concentration as a function of cell density. The most commonly studied AIs belong to one of the following three categories: acylated homoserine lactones, also referred to as AI-1, used by Gram-negative bacteria; peptide signals, used by Gram-positive bacteria; and AI-2, used by both Gram-negative and Gram-positive bacteria. QS can be divided into at least 4 steps: production of AIs by the bacterial cell; release of AIs, either actively or passively, into the surrounding environment; recognition of AIs by specific receptors; and leading to changes in gene regulation once they exceed a threshold concentration. The processes controlled by QS include virulence, competence, conjugation, antibiotic production, motility, sporulation, and biofilm formation.

Interactions and regulation (reference wiring, genes placed by orthology)
Cthe_3383 [agrD] is linked to Cthe_1311 [agrC] via AIP-1/AIP-2/AIP-3.
Oxygen activates Cthe_0800 [ciaH].

Genes
Cthe_0774: RNA chaperone Hfq [K03666]
Cthe_0875: anthranilate synthase component I [K01657; EC 4.1.3.27]
Cthe_0874: glutamine amidotransferase of anthranilate synthase [K01658; EC 4.1.3.27]
Cthe_1905: glycosyl transferase family 28 [K18101; EC 2.4.1.-]
Cthe_1906: glycosyl transferase family 28 [K18101; EC 2.4.1.-]
Cthe_2179: Pectate lyase/Amb allergen [K01728; EC 4.2.2.2]
Cthe_2950: Pectate lyase/Amb allergen [K01728; EC 4.2.2.2]
Cthe_3077: cellulosome anchoring protein cohesin region [K20276]
Cthe_0133: AMP-dependent synthetase and ligase [K01897; EC 6.2.1.3]
Cthe_1232: AMP-dependent synthetase and ligase [K01897; EC 6.2.1.3]
Cthe_3124: AMP-dependent synthetase and ligase [K01897; EC 6.2.1.3]
Cthe_0032: Dockerin type 1 [K01218; EC 3.2.1.78]
Cthe_0821: coagulation factor 5/8 type domain protein [K01218; EC 3.2.1.78]
Cthe_2811: Dockerin type 1 [K01218; EC 3.2.1.78]
Cthe_0104: riboflavin biosynthesis protein RibD [K11752; EC 3.5.4.26, 1.1.1.193]
Cthe_3383: putative autoinducer prepeptide [K07800]
Cthe_1310: Accessory gene regulator
Cthe_2358: Accessory gene regulator
Cthe_1311: signal transduction histidine kinase regulating citrate/malate metabolism [K07706; EC 2.7.13.3]
Cthe_0800: integral membrane sensor signal transduction histidine kinase [K14982; EC 2.7.13.3]
Cthe_2961: extracellular solute-binding protein family 5 [K15580]
Cthe_2965: binding-protein-dependent transport systems inner membrane component [K15581]
Cthe_2964: binding-protein-dependent transport systems inner membrane component [K15582]
Cthe_2963: oligopeptide/dipeptide ABC transporter, ATPase subunit [K15583]
Cthe_2962: oligopeptide/dipeptide ABC transporter, ATPase subunit [K10823]
Cthe_0534: ABC-type bacteriocin transporter [K20344]
Cthe_0910: extracellular solute-binding protein family 5 [K02035]
Cthe_2367: membrane protein insertase, YidC/Oxa1 family [K03217]
Cthe_2718: preprotein translocase, SecE subunit [K03073]
Cthe_0144: preprotein translocase, SecG subunit [K03075]
Cthe_2923: preprotein translocase, SecY subunit [K03076]
Cthe_0957: preprotein translocase, YajC subunit [K03210]
Cthe_1385: preprotein translocase, SecA subunit [K03070; EC 7.4.2.8]
Cthe_0926: signal recognition particle-docking protein FtsY [K03110]
Cthe_0770: signal recognition particle protein [K03106; EC 3.6.5.4]
Cthe_0812: sporulation transcriptional activator Spo0A [K07699]
Cthe_3087: sporulation transcriptional activator Spo0A [K07699]
Cthe_3193: phospholipase [K01114; EC 3.1.4.3]
